Lipid IV(A) biosynthesis in Xenorhabdus szentirmaii DSM 16338

Class: Glycolipid biosynthesis. Proteins placed by automatic annotation (unreviewed entries).

Sub-pathway: lipid IV(A) from (3R)-3-hydroxytetradecanoyl-[acyl-carrier-protein] and UDP-N-acetyl-alpha-D-glucosamine
Step 1 of 6: acyl-[acyl-carrier-protein]--UDP-N-acetylglucosamine O-acyltransferase (EC 2.3.1.129). Genes: lpxA (XSR1_20016, W1IWH3)
  a (3R)-hydroxyacyl-[ACP] + UDP-N-acetyl-alpha-D-glucosamine = a UDP-3-O-[(3R)-3-hydroxyacyl]-N-acetyl-alpha-D-glucosamine + holo-[ACP] [RHEA:67812]
Step 2 of 6: UDP-3-O-acyl-N-acetylglucosamine deacetylase (EC 3.5.1.108). Genes: lpxC (XSR1_80021, W1J6N5)
  a UDP-3-O-[(3R)-3-hydroxyacyl]-N-acetyl-alpha-D-glucosamine + H2O = a UDP-3-O-[(3R)-3-hydroxyacyl]-alpha-D-glucosamine + acetate [RHEA:67816]
Step 3 of 6: UDP-3-O-(3-hydroxymyristoyl)glucosamine N-acyltransferase (EC 2.3.1.191). Genes: lpxD (XSR1_20018, W1IY78)
  a UDP-3-O-[(3R)-3-hydroxyacyl]-alpha-D-glucosamine + a (3R)-hydroxyacyl-[ACP] = a UDP-2-N,3-O-bis[(3R)-3-hydroxyacyl]-alpha-D-glucosamine + holo-[ACP] + H(+) [RHEA:53836]
  UDP-3-O-[(3R)-3-hydroxytetradecanoyl]-alpha-D-glucosamine + (3R)-hydroxytetradecanoyl-[ACP] = UDP-2-N,3-O-bis[(3R)-3-hydroxytetradecanoyl]-alpha-D-glucosamine + holo-[ACP] + H(+) [RHEA:17817]
Step 4 of 6: UDP-2,3-diacylglucosamine diphosphatase (EC 3.6.1.54). Genes: lpxH (XSR1_30055, W1IXL4)
  UDP-2-N,3-O-bis[(3R)-3-hydroxytetradecanoyl]-alpha-D-glucosamine + H2O = 2-N,3-O-bis[(3R)-3-hydroxytetradecanoyl]-alpha-D-glucosaminyl 1-phosphate + UMP + 2 H(+) [RHEA:25213]
Step 5 of 6: lipid-A-disaccharide synthase (EC 2.4.1.182). Genes: lpxB (XSR1_20015, W1IUL0)
  a lipid X + a UDP-2-N,3-O-bis[(3R)-3-hydroxyacyl]-alpha-D-glucosamine = a lipid A disaccharide + UDP + H(+) [RHEA:67828]
  2-N,3-O-bis[(3R)-3-hydroxytetradecanoyl]-alpha-D-glucosaminyl 1-phosphate + UDP-2-N,3-O-bis[(3R)-3-hydroxytetradecanoyl]-alpha-D-glucosamine = lipid A disaccharide (E. coli) + UDP + H(+) [RHEA:22668]
Step 6 of 6: tetraacyldisaccharide 4'-kinase (EC 2.7.1.130). Genes: lpxK (XSR1_220021, W1IW16)
  a lipid A disaccharide + ATP = a lipid IVA + ADP + H(+) [RHEA:67840]
